A KEGG organism pathway
Organism: Pseudotamlana carrageenivorans (Prokaryotes > Bacteria > Bacteroidota > Pseudotamlana)
Genes are placed on KEGG's reference pathway by orthology. The organism may not use every step.

Reactions
* 6-Deoxy-6-sulfo-D-fructose => 6-Deoxy-6-sulfo-D-fructose 1-phosphate. ATP + 6-Deoxy-6-sulfo-D-fructose <=> ADP + 6-Deoxy-6-sulfo-D-fructose 1-phosphate (R10970, EC 2.7.1.184). Catalysed by sulfofructose kinase: C1A40_12500.
* (2R)-3-Sulfolactate <=> 3-Sulfopyruvate. (2R)-3-Sulfolactate + NAD+ <=> 3-Sulfopyruvate + NADH + H+ (R07136, EC 1.1.1.37). Catalysed by malate dehydrogenase: mdh (C1A40_03470).

This pathway is Sulfoquinovose metabolism - Pseudotamlana carrageenivorans.
KEGG pathway taj00566
